Pentose and glucuronate interconversions - Paenibacillus vortex
KEGG pathway pvo00040
Organism: Paenibacillus vortex (Prokaryotes > Bacteria > Bacilli > Paenibacillus)
Projected from a reference pathway through KEGG orthologs, so not all of it need apply to this organism.
Class: Metabolism > Carbohydrate metabolism

Galacturonate degradation, bacteria, galacturonate => pyruvate + glyceraldehyde-3P (module M00631, complete in this genome)
1. D-Galacturonate <=> D-Tagaturonate (R01983, EC 5.3.1.12). Catalysed by glucuronate isomerase: PVOR_00735.
2. D-Tagaturonate => D-Altronate. D-Altronate + NAD+ <=> D-Tagaturonate + NADH + H+ (R02555, EC 1.1.1.58). Catalysed by tagaturonate reductase: PVOR_22369.
3. D-Altronate => 2-Dehydro-3-deoxy-D-gluconate. D-Altronate <=> 2-Dehydro-3-deoxy-D-gluconate + H2O (R01540, EC 4.2.1.7). Catalysed by altronate hydrolase: PVOR_22364.
4. 2-Dehydro-3-deoxy-D-gluconate <=> 2-Dehydro-3-deoxy-6-phospho-D-gluconate. ATP + 2-Dehydro-3-deoxy-D-gluconate <=> ADP + 2-Dehydro-3-deoxy-6-phospho-D-gluconate (R01541, EC 2.7.1.45). Catalysed by 2-dehydro-3-deoxygluconokinase: PVOR_27065, PVOR_31334.
5. 2-Dehydro-3-deoxy-6-phospho-D-gluconate <=> Pyruvate + D-Glyceraldehyde 3-phosphate. 2-Dehydro-3-deoxy-6-phospho-D-gluconate <=> D-Glyceraldehyde 3-phosphate + Pyruvate (R05605, EC 4.1.2.14). Catalysed by 2-dehydro-3-deoxyphosphogluconate aldolase / (4S)-4-hydroxy-2-oxoglutarate aldolase: PVOR_17694, PVOR_23729, PVOR_27070, PVOR_30128.

Further reactions
  beta-D-Glucuronoside => D-Glucuronate. H2O + beta-D-Glucuronoside <=> D-Glucuronate + Alcohol (R01478, EC 3.2.1.31). Catalysed by beta-glucuronidase: PVOR_20009.
  Xylitol <=> D-Xylulose. Xylitol + NAD+ <=> D-Xylulose + NADH + H+ (R01896, EC 1.1.1.14). Catalysed by L-iditol 2-dehydrogenase: PVOR_05708, PVOR_25608.
  D-Xylulose <=> D-Xylulose 5-phosphate. ATP + D-Xylulose <=> ADP + D-Xylulose 5-phosphate (R01639, EC 2.7.1.17). Catalysed by xylulokinase: PVOR_30133.
  D-Glucose 1-phosphate => UDP-glucose. UTP + D-Glucose 1-phosphate <=> Diphosphate + UDP-glucose (R00289, EC 2.7.7.9). Catalysed by UTP--glucose-1-phosphate uridylyltransferase: PVOR_28879, PVOR_31519.
  D-Glucuronate <=> D-Fructuronate (R01482, EC 5.3.1.12). Catalysed by glucuronate isomerase: PVOR_00735.
  D-Mannonate <=> 2-Dehydro-3-deoxy-D-gluconate. D-Mannonate <=> 2-Dehydro-3-deoxy-D-gluconate + H2O (R05606, EC 4.2.1.8). Catalysed by mannonate dehydratase: PVOR_00745.
  L-Xylulose <=> L-Xylulose 1-phosphate. ATP + L-Xylulose <=> ADP + L-Xylulose 1-phosphate (R01902, EC 2.7.1.5). Catalysed by rhamnulokinase: PVOR_21079, PVOR_21229.
  D-Xylose <=> D-Xylulose (R01432, EC 5.3.1.5). Catalysed by xylose isomerase: PVOR_30138.
  Pectate => 4-(4-Deoxy-alpha-D-gluc-4-enuronosyl)-D-galacturonate. Pectate <=> 4-(4-Deoxy-alpha-D-gluc-4-enuronosyl)-D-galacturonate + Pectate (R02361, EC 4.2.2.2). Catalysed by pectate lyase C: PVOR_08465.
  5-Dehydro-4-deoxy-D-glucuronate <=> (4S)-4,6-Dihydroxy-2,5-dioxohexanoate (R04383, EC 5.3.1.17). Catalysed by 4-deoxy-L-threo-5-hexosulose-uronate ketol-isomerase: PVOR_10309.
  4-Deoxy-L-threo-hex-4-enopyranuronate <=> 5-Dehydro-4-deoxy-D-glucuronate (R13196, EC 4.2.99.25). Catalysed by unsaturated pyranuronate lyase: PVOR_10554.
  2-Dehydro-3-deoxy-D-gluconate <=> (4S)-4,6-Dihydroxy-2,5-dioxohexanoate. 2-Dehydro-3-deoxy-D-gluconate + NAD+ <=> (4S)-4,6-Dihydroxy-2,5-dioxohexanoate + NADH + H+ (R01542, EC 1.1.1.127). Catalysed by 2-dehydro-3-deoxy-D-gluconate 5-dehydrogenase: PVOR_10299.
  D-Ribulose 5-phosphate <=> D-Xylulose 5-phosphate (R01529, EC 5.1.3.1). Catalysed by ribulose-phosphate 3-epimerase: PVOR_12220.
  D-Arabinose <=> D-Ribulose (R01577, EC 5.3.1.3). Catalysed by L-fucose/D-arabinose isomerase: fucI (PVOR_21089).
  D-Ribulose <=> D-Ribulose 5-phosphate. ATP + D-Ribulose <=> ADP + D-Ribulose 5-phosphate (R01526, EC 2.7.1.16). Catalysed by L-ribulokinase: PVOR_10364.
  D-Ribulose 1-phosphate <=> Glycerone phosphate + Glycolaldehyde (R12696, EC 4.1.2.17). Catalysed by L-fuculose-phosphate aldolase: PVOR_21084.
  L-Arabinose <=> L-Ribulose (R01761, EC 5.3.1.4). Catalysed by L-arabinose isomerase: PVOR_10349.
  L-Ribulose <=> L-Ribulose 5-phosphate. ATP + L-Ribulose <=> ADP + L-Ribulose 5-phosphate (R02439, EC 2.7.1.16). Catalysed by L-ribulokinase: PVOR_10364.
  L-Ribulose 5-phosphate <=> D-Xylulose 5-phosphate (R05850, EC 5.1.3.4). Catalysed by L-ribulose-5-phosphate 4-epimerase: araD (PVOR_10359).

Modules complete in this genome
  Galacturonate degradation, bacteria, galacturonate => pyruvate + glyceraldehyde-3P (M00631)
